# Protein modification > phosphorylation > protein serine/threonine phosphatase superfamily > PPP Fe-Zn-dependent phosphatase families > PP7-class phosphatase

Organism: Pisum sativum
Source: MapMan bin assignment (PLAZA 5.0)

Genes assigned to this bin (2):
- Psat5g291480
- Psat4g107160

Identifier: 18.4.25.1.6
Parent bin: Protein modification > phosphorylation > protein serine/threonine phosphatase superfamily > PPP Fe-Zn-dependent phosphatase families
